A KEGG organism pathway
Organism: Dechloromonas denitrificans (Prokaryotes > Bacteria > Betaproteobacteria > Dechloromonas)
Genes are placed on KEGG's reference pathway by orthology. The organism may not use every step.

Reactions
3-[(3aS,4S,5R,7aS)-5-Hydroxy-7a-methyl-1-oxooctahydro-1H-inden-4-yl]-3-oxopropanoyl-CoA => Acetyl-CoA + (3aS,4S,5R,7aS)-5-Hydroxy-7a-methyl-1-oxooctahydro-1H-indene-4-carboxyl-CoA. 3-[(3aS,4S,5R,7aS)-5-Hydroxy-7a-methyl-1-oxooctahydro-1H-inden-4-yl]-3-oxopropanoyl-CoA + CoA <=> (3aS,4S,5R,7aS)-5-Hydroxy-7a-methyl-1-oxooctahydro-1H-indene-4-carboxyl-CoA + Acetyl-CoA (R13479, EC 2.3.1.16). Catalysed by acetyl-CoA acyltransferase: KI615_09285, KI615_13855.
9-Carboxy-6-methyl-3,7-dioxononanoyl-CoA => Acetyl-CoA + 7-Carboxy-4-methyl-5-oxoheptanoyl-CoA. 9-Carboxy-6-methyl-3,7-dioxononanoyl-CoA + CoA <=> 7-Carboxy-4-methyl-5-oxoheptanoyl-CoA + Acetyl-CoA (R13483, EC 2.3.1.16). Catalysed by acetyl-CoA acyltransferase: KI615_09285, KI615_13855.
(25R)-3-Oxocholest-4-en-26-oyl-CoA <=> (25S)-3-Oxocholest-4-en-26-oyl-CoA (R13462, EC 5.1.99.4). Catalysed by alpha-methylacyl-CoA racemase: KI615_01550.
2-Hydroxy-cis-hex-2,4-dienoate => 4-Hydroxy-2-oxohexanoic acid. 2-Hydroxy-cis-hex-2,4-dienoate + H2O <=> 4-Hydroxy-2-oxohexanoic acid (R05864, EC 4.2.1.132). Catalysed by 2-oxopent-4-enoate/cis-2-oxohex-4-enoate hydratase: dmpE (KI615_16885).
4-Hydroxy-2-oxohexanoic acid => Pyruvate + Propanal. Propanal + Pyruvate <=> 4-Hydroxy-2-oxohexanoic acid (R05298, EC 4.1.3.43). Catalysed by 4-hydroxy-2-oxovalerate/4-hydroxy-2-oxohexanoate aldolase: dmpG (KI615_16870).
Propanal <=> Propanoyl-CoA. Propanal + NAD+ + CoA <=> Propanoyl-CoA + NADH + H+ (R09097, EC 1.2.1.87). Catalysed by acetaldehyde/propanal dehydrogenase: KI615_16875.
3,24-Dioxocholest-4-en-26-oyl-CoA => Propanoyl-CoA + 3-Oxochol-4-en-24-oyl-CoA. 3,24-Dioxocholest-4-en-26-oyl-CoA + CoA <=> 3-Oxochol-4-en-24-oyl-CoA + Propanoyl-CoA (R13467, EC 2.3.1.16). Catalysed by acetyl-CoA acyltransferase: KI615_09285, KI615_13855.
3,22-Dioxochol-4-en-24-oyl-CoA => Acetyl-CoA + 3-Oxopregnene-20-carboxyl-CoA. 3,22-Dioxochol-4-en-24-oyl-CoA + CoA <=> 3-Oxopregnene-20-carboxyl-CoA + Acetyl-CoA (R13471, EC 2.3.1.16). Catalysed by acetyl-CoA acyltransferase: KI615_09285, KI615_13855.

This pathway is Steroid degradation - Dechloromonas denitrificans.
KEGG pathway dden00984
Class: Metabolism > Xenobiotics biodegradation and metabolism
